One subsystem of EMBL GEMs Halanaerobium hydrogeniformans, a genome-scale metabolic model of Halanaerobium hydrogeniformans: 26 reactions and 18 genes.
The model file names no subsystems; reactions are grouped by the subsystem or pathway that their identifiers have in BiGG, VMH, KEGG or MetaCyc, so a group may be only a fragment of its pathway.

- Acetaldehyde [extracellular space] <=> Acetaldehyde [cytosol]. Acetaldehyde reversible transport, spontaneous (no gene).
- 2-Oxoglutarate [cytosol] + L-Malate [extracellular space] <=> L-Malate [cytosol] + 2-Oxoglutarate [extracellular space]. Alpha ketoglutaratemalate transporter, encoded by WP_083789297.1.
- L-Alanine [extracellular space] + H+ [extracellular space] <=> L-Alanine [cytosol] + H+ [cytosol]. L alanine reversible transport via proton symport, encoded by WP_013405315.1.
- L-Alanine [extracellular space] + Sodium [extracellular space] => L-Alanine [cytosol] + Sodium [cytosol]. Alanine-Sodium symporter, encoded by WP_013405315.1.
- Benzoate [extracellular space] <=> Benzoate [cytosol]. Benzoate transport (diffusion), spontaneous (no gene).
- CO2 [extracellular space] <=> CO2 [cytosol]. CO2 transporter via diffusion, spontaneous (no gene).
- ATP [cytosol] + H2O [cytosol] + Meso-2,6-Diaminoheptanedioate [extracellular space] => Meso-2,6-Diaminoheptanedioate [cytosol] + ADP [cytosol] + H+ [cytosol] + Phosphate [cytosol]. M-diaminopimelic acid ABC transport, no gene assigned.
- Glycine [extracellular space] + H+ [extracellular space] <=> Glycine [cytosol] + H+ [cytosol]. Glycine reversible transport via proton symport, encoded by WP_013405315.1.
- Guanine [extracellular space] + H+ [extracellular space] => Guanine [cytosol] + H+ [cytosol]. Guanine reversible transport via proton symport, encoded by WP_013406581.1.
- H2O [extracellular space] <=> H2O [cytosol]. H2O transport via diffusion, spontaneous (no gene).
- Hydrogen sulfide [extracellular space] <=> Hydrogen sulfide [cytosol]. H2St, spontaneous (no gene).
- H+ [extracellular space] + Hypoxanthine [extracellular space] => H+ [cytosol] + Hypoxanthine [cytosol]. Hypoxanthine reversible transport via proton symport, encoded by WP_013406581.1.
- H+ [extracellular space] + Potassium [extracellular space] => H+ [cytosol] + Potassium [cytosol]. Potassium reversible transport  via proton symport, encoded by WP_013405766.1 or WP_013405859.1 or (WP_013405766.1 and WP_013405767.1).
- H+ [extracellular space] + Lactose [extracellular space] <=> H+ [cytosol] + Lactose [cytosol]. Lactose transport via proton symport, no gene assigned.
- Sodium [cytosol] + H+ [extracellular space] => H+ [cytosol] + Sodium [extracellular space]. Sodium proton antiporter  HNA is 11, encoded by WP_013404865.1 or WP_013405047.1 or WP_013405232.1 or WP_013405579.1 or WP_013406062.1.
- 2 Sodium [cytosol] + 3 H+ [extracellular space] => 3 H+ [cytosol] + 2 Sodium [extracellular space]. Sodium proton antiporter (H:NA is 1.5), encoded by WP_041595986.1.
- Ammonium [extracellular space] <=> Ammonium [cytosol]. Ammonia reversible transport, encoded by WP_013405659.1 (can also be spontaneous).
- Nitric oxide [extracellular space] <=> Nitric oxide [cytosol]. NO transport (diffusion), no gene assigned.
- O2 [extracellular space] <=> O2 [cytosol]. O2 transport  diffusion, spontaneous (no gene).
- Sodium [extracellular space] + (R)-Pantothenate [extracellular space] <=> Sodium [cytosol] + (R)-Pantothenate [cytosol]. Pantothenate sodium symporter, encoded by WP_013404940.1.
- H+ [extracellular space] + L-Proline [extracellular space] <=> H+ [cytosol] + L-Proline [cytosol]. L proline reversible transport via proton symport, encoded by WP_013406224.1.
- Sodium [extracellular space] + L-Proline [extracellular space] => Sodium [cytosol] + L-Proline [cytosol]. Na+/Proline-L symporter, encoded by WP_013406224.1.
- 2 Sodium [extracellular space] + Sulfate [extracellular space] => 2 Sodium [cytosol] + Sulfate [cytosol]. SO4t4 2, encoded by WP_013405252.1.
- Spermidine [cytosol] + H+ [extracellular space] => H+ [cytosol] + Spermidine [extracellular space]. Spermidine transport out via proton antiport, encoded by WP_013406605.1.
- H+ [extracellular space] + Thiamin [extracellular space] => H+ [cytosol] + Thiamin [cytosol]. Thiamine transport in via proton symport, no gene assigned.
- Uracil [extracellular space] <=> Uracil [cytosol]. Uracil transport via facilated diffusion, encoded by WP_013406259.1.

Genes: WP_083789297.1, WP_013405315.1, WP_013406581.1, WP_013405766.1, WP_013405859.1, WP_013405767.1, WP_013404865.1, WP_013405047.1, WP_013405232.1, WP_013405579.1, WP_013406062.1, WP_041595986.1, WP_013405659.1, WP_013404940.1, WP_013406224.1, WP_013405252.1, WP_013406605.1, WP_013406259.1

Subsystem: Transport, extracellular